A KEGG organism pathway
Organism: Mesoterricola silvestris (Prokaryotes > Bacteria > Acidobacteriota > Mesoterricola)
Derived from the reference map by orthology, which does not show that the pathway is active here.
Only part of this genome's gene assignments is listed here.

Genes:
- exoA (METEAL_18500): exodeoxyribonuclease III [K01142; EC 3.1.11.2]
- tag (METEAL_19140): DNA-3-methyladenine glycosylase [K01246; EC 3.2.2.20]
- METEAL_22390: hypothetical protein [K01247; EC 3.2.2.21]
- ligA (METEAL_36100): DNA ligase [K01972; EC 6.5.1.2]
- polA (METEAL_26730): DNA polymerase I [K02335; EC 2.7.7.7]
- METEAL_18250: A/G-specific adenine glycosylase [K03575; EC 3.2.2.31]
- METEAL_35620: putative 3-methyladenine DNA glycosylase [K03652; EC 3.2.2.21]
- METEAL_00750: hypothetical protein [K10773; EC 3.2.2.-, 4.2.99.18]
- METEAL_01020: uracil-DNA glycosylase [K21929; EC 3.2.2.27]

This pathway is Base excision repair - Mesoterricola silvestris.
KEGG pathway msil03410
Class: Genetic Information Processing > Replication and repair

Base excision repair (BER) is the predominant DNA damage repair pathway for the processing of small base lesions, derived from oxidation and alkylation damages. BER is normally defined as DNA repair initiated by lesion-specific DNA glycosylases and completed by either of the two sub-pathways: short-patch BER where only one nucleotide is replaced and long-patch BER where 2-13 nucleotides are replaced. Each sub-pathway of BER relies on the formation of protein complexes that assemble at the site of the DNA lesion and facilitate repair in a coordinated fashion. This process of complex formation appears to provide an increase in specificity and efficiency to the BER pathway, thereby facilitating the maintenance of genome integrity by preventing the accumulation of highly toxic repair intermediates.
